A KEGG organism pathway
Organism: Staphylococcus muscae (Prokaryotes > Bacteria > Bacilli > Staphylococcus)
The steps and any description are KEGG's general ones. This genome's genes are matched to them by orthology.
Only part of this genome's gene assignments is listed here.

## Reactions
3-Vinylcatechol => 2-Hydroxy-6-oxoocta-2,4,7-trienoate. 3-Vinylcatechol + Oxygen <=> 2-Hydroxy-6-oxoocta-2,4,7-trienoate (R05404, EC 1.13.11.2). Catalysed by catechol 2,3-dioxygenase: C7J88_09310.

Name of this pathway: Styrene degradation - Staphylococcus muscae
KEGG pathway smus00643
Class: Metabolism > Xenobiotics biodegradation and metabolism
